One subsystem of EMBL GEMs Lentzea guizhouensis DHS C013, a genome-scale metabolic model of Lentzea guizhouensis DHS C013: 13 reactions and 11 genes.
The model file names no subsystems; reactions are grouped by the subsystem or pathway that their identifiers have in BiGG, VMH, KEGG or MetaCyc, so a group may be only a fragment of its pathway.

reaction | equation | compartment | EC | gene rule | PMID
4 hydroxybenzoate NADPHoxygen oxidoreductase  3 hydroxylating | 4-Hydroxybenzoate + H+ + Nicotinamide adenine dinucleotide phosphate - reduced + O2 -> H2O + Nicotinamide adenine dinucleotide phosphate + 3,4-Dihydroxybenzoate | cytosol | 1.14.13.33 | WP_083268128.1 | -
Protocatechuate 3 4 dioxygenase | O2 + 3,4-Dihydroxybenzoate -> 2 H+ + Cis,cis-Butadiene-1,2,4-tricarboxylate | cytosol | 1.13.11.3 | WP_065920118.1 and WP_065920119.1 | -
MUCCY kt | H+ + Cis,cis-Butadiene-1,2,4-tricarboxylate -> 4-Carboxymuconolactone | cytosol | 5.5.1.2 | WP_065920117.1 | -
4CMLCL kt | H+ + 4-Carboxymuconolactone -> CO2 + 5-Oxo-4,5-dihydrofuran-2-acetate | cytosol | 4.1.1.44 | WP_065921842.1 | -
Mucolactone isomerase | Mucolactone <-> 5-Oxo-4,5-dihydrofuran-2-acetate | cytosol | 5.3.3.4 | WP_065921849.1 | -
3-oxoadipate enol-lactone hydrolase | H2O + 5-Oxo-4,5-dihydrofuran-2-acetate -> H+ + 3-Oxoadipate | cytosol | 3.1.1.24 | WP_065920180.1 | -
3-oxoadipate CoA-transferase | Succinyl-CoA + 3-Oxoadipate -> 3-Oxoadipyl-CoA + Succinate | cytosol | 2.8.3.6 | - | -
Benzoate 1,2-dioxygenase | H+ + Nicotinamide adenine dinucleotide - reduced + O2 + Benzoate -> Nicotinamide adenine dinucleotide + Cis-1,2-Dihydroxycyclohexa-3,5-diene-1-carboxylate | cytosol | 1.14.12.10 | - | -
1,2-dihydrodihydroxybenzoate dehydrogenase | Nicotinamide adenine dinucleotide + Cis-1,2-Dihydroxycyclohexa-3,5-diene-1-carboxylate -> CO2 + Nicotinamide adenine dinucleotide - reduced + Catechol | cytosol | 1.3.1.25 | WP_065915652.1 | -
Catechol 1,2-dioxygenase; | O2 + Catechol -> 2 H+ + Cis,cis-Muconate | cytosol | 1.13.11.1 | WP_065920178.1 | -
Muconate cycloisomerase | H+ + Cis,cis-Muconate <-> Mucolactone | cytosol | 5.5.1.1 | WP_065920179.1 | -
VanillinNAD oxidoreductase | H2O + Nicotinamide adenine dinucleotide + Vanillin -> 2 H+ + Nicotinamide adenine dinucleotide - reduced + Vanillate | cytosol | 1.2.1.67 | WP_065919598.1 | -
Vanillateoxygen oxidoreductase  demethylating | H+ + Nicotinamide adenine dinucleotide - reduced + O2 + Vanillate -> Formaldehyde + H2O + Nicotinamide adenine dinucleotide + 3,4-Dihydroxybenzoate | cytosol | 1.14.13.82 | - | -

Subsystem: Aromatic Compounds Degradation, B Ketoadipate pathway